# dilated cardiomyopathy 2B

Organism: Mus musculus
Source: Rat Genome Database disease ontology annotations
Evidence codes: ISO sequence orthology

A dilated cardiomyopathy that has material basis in mutation in the GATAD1 gene on chromosome 7q21.

Genes annotated directly (1):
- Gatad1 (GATA zinc finger domain containing 1): ISO from OMIM; ISO from ClinVar PMID:17576681

Identifier: DOID:0110441
Synonyms: CMD2B
Parent terms: is a autosomal recessive disease; is a dilated cardiomyopathy
